UMP biosynthesis via de novo pathway in Aspergillus transmontanensis

Class: Pyrimidine metabolism. Proteins placed by automatic annotation (unreviewed entries).

Sub-pathway: (S)-dihydroorotate from bicarbonate
Step 2 of 3: aspartate carbamoyltransferase (EC 2.1.3.2); carbamoyl-phosphate synthase (glutamine-hydrolyzing) (EC 6.3.5.5); carbamoyl-phosphate synthase (ammonia) (EC 6.3.4.16); glutaminase (EC 3.5.1.2). Genes: BDV41DRAFT_559577 (A0A5N6WHD9)
  carbamoyl phosphate + L-aspartate = N-carbamoyl-L-aspartate + phosphate + H(+) [RHEA:20013]
  hydrogencarbonate + L-glutamine + 2 ATP + H2O = carbamoyl phosphate + L-glutamate + 2 ADP + phosphate + 2 H(+) [RHEA:18633]
  hydrogencarbonate + NH4(+) + 2 ATP = carbamoyl phosphate + 2 ADP + phosphate + 2 H(+) [RHEA:18029]
  L-glutamine + H2O = L-glutamate + NH4(+) [RHEA:15889]

Sub-pathway: orotate from (S)-dihydroorotate (quinone route)
Step 1 of 1: dihydroorotate dehydrogenase (quinone) (EC 1.3.5.2). Genes: BDV41DRAFT_547359 (A0A5N6VRE2)
  (S)-dihydroorotate + a quinone = orotate + a quinol [RHEA:30187]

Sub-pathway: UMP from orotate
Step 1 of 2: orotate phosphoribosyltransferase (EC 2.4.2.10). Genes: BDV41DRAFT_547939 (A0A5N6VLV2)
  orotidine 5'-phosphate + diphosphate = orotate + 5-phospho-alpha-D-ribose 1-diphosphate [RHEA:10380]
Step 2 of 2: orotidine-5'-phosphate decarboxylase (EC 4.1.1.23). Genes: BDV41DRAFT_568794 (A0A5N6VHD7)
  orotidine 5'-phosphate + H(+) = UMP + CO2 [RHEA:11596]

Not placed at a step:
Other members. Genes: BDV41DRAFT_330812 (A0A5N6WHA8)
